Cell wall organisation > hemicellulose > arabinogalactan > biosynthesis
Ananas comosus, MapMan bin assignment (PLAZA 5.0)

Identifier: 21.2.5.1
Parent bin: Cell wall organisation > hemicellulose > arabinogalactan
Child terms with annotated genes: Cell wall organisation > hemicellulose > arabinogalactan > biosynthesis > beta-1,3-galactosyltransferase (8); Cell wall organisation > hemicellulose > arabinogalactan > biosynthesis > beta-1,6-galactosyltransferase (3); Cell wall organisation > hemicellulose > arabinogalactan > biosynthesis > beta-1,3-arabinofuranosyltransferase (RAY) (1)

Cell wall organisation > hemicellulose > arabinogalactan > biosynthesis > beta-1,3-galactosyltransferase (8):
- LOC109726779 (beta-1,3-galactosyltransferase 7-like)
- LOC109713135 (probable beta-1,3-galactosyltransferase 2)
- Aco012551
- LOC109710786 (probable beta-1,3-galactosyltransferase 8)
- LOC109715834 (probable beta-1,3-galactosyltransferase 2)
- LOC109716532 (probable beta-1,3-galactosyltransferase 12)
- Aco000367
- LOC109718805 (probable beta-1,3-galactosyltransferase 2)

Cell wall organisation > hemicellulose > arabinogalactan > biosynthesis > beta-1,6-galactosyltransferase (3):
Aco007790 Aco026905 LOC109709791

Cell wall organisation > hemicellulose > arabinogalactan > biosynthesis > beta-1,3-arabinofuranosyltransferase (RAY) (1):
- LOC109717242 (beta-arabinofuranosyltransferase RAY1)
